Organism: Actinoplanes missouriensis 431. Proteins placed by automatic annotation (unreviewed entries).

Sub-pathway: D-alanine from L-alanine
Step 1 of 1: alanine racemase (EC 5.1.1.1). Genes: AMIS_6660 (I0GYP9)
  L-alanine = D-alanine [RHEA:20249]

Pathway: D-alanine biosynthesis (amino-acid biosynthesis) in Actinoplanes missouriensis 431.
